Organism: Vigna radiata
Source: PlantRegMap
Method: promoter motif matches that lie in conserved elements or pass the FunTFBS conservation filter

Targets with a functional binding site (FunTFBS) (35):
Vradi01g03310, Vradi01g11820, Vradi01g11840, Vradi0221s00020, Vradi0234s00050, Vradi0279s00020, Vradi02g01230, Vradi02g05460, Vradi02g06070, Vradi02g07230, Vradi02g07530, Vradi02g10310, Vradi03g02810, Vradi03g08390, Vradi04g03730, Vradi04g07380, Vradi05g01800, Vradi05g18980, Vradi05g19030, Vradi05g20230, Vradi0604s00010, Vradi06g00570, Vradi06g00810, Vradi06g16510, Vradi07g04600,
Vradi07g13930, Vradi07g27710, Vradi07g31250, Vradi08g02210, Vradi08g03920, Vradi08g06690, Vradi09g02820, Vradi09g06210, Vradi10g03240, Vradi10g13400

Targets with a motif in a conserved element (113):
Vradi05g17960, Vradi03g01690, Vradi08g08320, Vradi11g04660, Vradi01g08370, Vradi0194s00130, Vradi02g01970, Vradi01g10380, Vradi07g13150, Vradi03g05970, Vradi05g18230, Vradi02g01000, Vradi02g05590, Vradi05g09640, Vradi01g08710, Vradi09g05460, Vradi05g10650, Vradi08g06790, Vradi01g03430, Vradi0169s00080, Vradi01g12760, Vradi0228s00120, Vradi07g15660, Vradi0337s00120, Vradi03g06290,
Vradi04g00420, Vradi08g01730, Vradi02g00950, Vradi07g10230, Vradi07g08580, Vradi02g03330, Vradi02g14010, Vradi07g20320, Vradi07g03290, Vradi02g05050, Vradi06g13110, Vradi08g14900, Vradi05g17190, Vradi09g03750, Vradi0381s00010, Vradi09g03120, Vradi04g10380, Vradi0149s00130, Vradi0083s00740, Vradi02g01790, Vradi07g03840, Vradi0223s00400, Vradi06g00870, Vradi05g01150, Vradi01g00280,
Vradi10g10790, Vradi05g08930, Vradi0360s00070, Vradi05g06940, Vradi08g05190, Vradi09g06290, Vradi08g10910, Vradi04g05290, Vradi07g16000, Vradi07g21450, Vradi04g09110, Vradi02g04670, Vradi07g06510, Vradi05g17580, Vradi07g28220, Vradi08g15650, Vradi04g09280, Vradi06g05130, Vradi06g05060, Vradi09g00950, Vradi03g05890, Vradi02g08830, Vradi01g06690, Vradi01g04200, Vradi0051s00340,
Vradi10g01850, Vradi10g09090, Vradi01g09880, Vradi07g29900, Vradi02g12160, Vradi10g03580, Vradi02g00070, Vradi04g02560, Vradi0372s00030, Vradi07g26160, Vradi03g06720, Vradi10g07500, Vradi0048s00660, Vradi01g05770, Vradi06g01630, Vradi05g21830, Vradi09g03740, Vradi09g03150, Vradi01g14790, Vradi06g05610, Vradi05g08620, Vradi10g01000, Vradi07g28330, Vradi07g13590, Vradi08g05180,
Vradi10g12020, Vradi11g10390, Vradi11g09010, Vradi07g24620, Vradi02g14080, Vradi07g15110, Vradi11g07520, Vradi10g13340, Vradi07g04540, Vradi10g00020, Vradi07g21910, Vradi09g01240, Vradi10g06390

Regulon: Vradi06g02880 targets
